D-tagatose 6-phosphate degradation in Salimicrobium halophilum

Class: Carbohydrate metabolism. Proteins placed by automatic annotation (unreviewed entries).

Sub-pathway: D-glyceraldehyde 3-phosphate and glycerone phosphate from D-tagatose 6-phosphate
Step 1 of 2: tagatose-6-phosphate kinase (EC 2.7.1.144). Genes: SAMN04490247_2539 (A0A1G8V6V6)
  D-tagatofuranose 6-phosphate + ATP = D-tagatofuranose 1,6-bisphosphate + ADP + H(+) [RHEA:12420]
